Pathway: Thiamine metabolism - Symphalangus syndactylus (siamang)
KEGG pathway ssyn00730
Organism: Symphalangus syndactylus (siamang) (Eukaryotes > Animals > Mammals > Primates)
Genes are placed on KEGG's reference pathway by orthology. The organism may not use every step.
Class: Metabolism > Metabolism of cofactors and vitamins

[Reactions]
* Thiamin monophosphate => Thiamine. Thiamin monophosphate + H2O <=> Thiamine + Orthophosphate (R02135, EC 3.1.3.1). Catalysed by alkaline phosphatase: ALPL (129472619), 129488580, ALPI (129488581), 129488826.
* Thiamine => Thiamin diphosphate. ATP + Thiamine <=> AMP + Thiamin diphosphate (R00619, EC 2.7.6.2). Catalysed by thiamine pyrophosphokinase: TPK1 (129485156).
* Thiamin diphosphate => Thiamin monophosphate. Thiamin diphosphate + H2O <=> Thiamin monophosphate + Orthophosphate (R00615, EC 3.6.1.15). Catalysed by nucleoside-triphosphatase: NTPCR (129458745).
* Thiamin triphosphate => Thiamin diphosphate. Thiamin triphosphate + H2O <=> Thiamin diphosphate + Orthophosphate (R00618, EC 3.6.1.28). Catalysed by thiamine-triphosphatase: THTPA (129489337).
* Thiamin diphosphate => Thiamin triphosphate. Thiamin diphosphate + ADP <=> Thiamin triphosphate + AMP (R11319, EC 2.7.4.3). Catalysed by adenylate kinase: AK4 (129458099), 129460447, 129468248, AK2 (129469213), AK8 (129478745), AK1 (129478851), 129480163, AK7 (129487468), AK5 (134733677).
* [Enzyme]-cysteine + L-Cysteine => [Enzyme]-S-sulfanylcysteine. [Enzyme]-cysteine + L-Cysteine <=> [Enzyme]-S-sulfanylcysteine + L-Alanine (R07460, EC 2.8.1.7). Catalysed by cysteine desulfurase: NFS1 (129474854).
